Methylglyoxal Metabolism in Gloeobacter kilaueensis JS1
Subsystem of EMBL GEMs Gloeobacter kilaueensis JS1, a genome-scale metabolic model of Gloeobacter kilaueensis JS1. It holds 6 reactions and 10 genes.
The model file names no subsystems; reactions are grouped by the subsystem or pathway that their identifiers have in BiGG, VMH, KEGG or MetaCyc, so a group may be only a fragment of its pathway.

1. Lacaldehyde reductase (R-propane-1,2-diol forming) (LCARR), EC 1.1.1.77
   H+ + D-Lactaldehyde + NADH <=> (R)-Propane-1,2-diol + NAD+  (cytosol)

2. Methylglyoxal synthase (MGSA), EC 4.2.3.3
   Dihydroxyacetone phosphate => Methylglyoxal + Phosphate  (cytosol)
   Genes: WP_023175507.1 (can also be spontaneous)

3. Aldose reductase (methylglyoxal) (ALR2), EC 1.1.1.-
   H+ + Methylglyoxal + NADPH => Acetol + NADP+  (cytosol)
   Genes: WP_023172295.1 or WP_023173766.1 or WP_023174028.1 or WP_023175681.1

4. L-Lactaldehyde:NADP+ 1-oxidoreductase (LALDO3), EC 1.2.1.49
   H+ + Methylglyoxal + NADPH => L-Lactaldehyde + NADP+  (cytosol)
   Genes: WP_023173434.1

5. Lactoylglutathione lyase (LGTHL), EC 4.4.1.5
   Reduced glutathione + Methylglyoxal => (R)-S-Lactoylglutathione  (cytosol)
   Genes: WP_023171315.1 or WP_023175775.1

6. Hydroxyacylglutathione hydrolase (GLYOX), EC 3.1.2.6
   H2O + (R)-S-Lactoylglutathione => Reduced glutathione + H+ + D-Lactate  (cytosol)
   Genes: WP_023174537.1 or WP_041243910.1

Genes: WP_023172295.1, WP_023173766.1, WP_023174028.1, WP_023175681.1, WP_023174537.1, WP_041243910.1, WP_023173434.1, WP_023171315.1, WP_023175775.1, WP_023175507.1